Organism: Adlercreutzia rubneri. Proteins placed by automatic annotation (unreviewed entries).

Member: purine-nucleoside phosphorylase (EC 2.4.2.1). Genes: GO707_01330 (A0A7K1T2M2)
  a purine 2'-deoxy-D-ribonucleoside + phosphate = a purine nucleobase + 2-deoxy-alpha-D-ribose 1-phosphate [RHEA:36431]

Pathway: purine nucleoside salvage (purine metabolism) in Adlercreutzia rubneri.
